RNA polymerase - Polynucleobacter wuianus
KEGG pathway pwu03020
Organism: Polynucleobacter wuianus (Prokaryotes > Bacteria > Betaproteobacteria > Polynucleobacter)
Genes are placed on KEGG's reference pathway by orthology. The organism may not use every step.
Class: Genetic Information Processing > Transcription

Genes:
  A8O14_00270: DNA-directed RNA polymerase subunit beta [K03043; EC 2.7.7.6]
  A8O14_00275: DNA-directed RNA polymerase subunit beta' [K03046; EC 2.7.7.6]
  A8O14_00435: DNA-directed RNA polymerase subunit alpha [K03040; EC 2.7.7.6]
  A8O14_05805: DNA-directed RNA polymerase subunit omega [K03060; EC 2.7.7.6]
